Organism: Mus musculus (translated from human by orthology)
Evidence: text mining, prediction, high-throughput screens or automatic expansion of pathway diagrams; not curated as such by hand

Text-mined or predicted regulation:
Ar (Androgen receptor) induces transcription of [this gene product] [ExTRI, HTRIdb, RegNetwork, TRED, DoRothEA confidence D; PMID 8843413, 20610535]
Fos (Protein c-Fos) regulates transcription of [this gene product] [ENCODE-proximal, PAZAR, DoRothEA confidence D; PMID 20139302]
Msc (Musculin) induces transcription of [this gene product] [ExTRI; PMID 16182522]
Rora (Nuclear receptor ROR-alpha) induces transcription of [this gene product] [ExTRI, GEREDB; PMID 17545671]
Tp53 (Cellular tumor antigen p53) induces transcription of [this gene product] [ExTRI; PMID 24280180]
Transcription factors without a cited paper, each regulates transcription of [this gene product]: Atf4 [HOCOMOCO, JASPAR, ReMap, DoRothEA confidence C]; Cebpa, Ctcf, E2f1, Egr1, Ets1, Foxa1, Gata2, Gata3, Hnf4a, Prdm14, Spi1, Stat1, Tfap2c [PAZAR, DoRothEA confidence D]; Hhex, Irf3 [ReMap, DoRothEA confidence D]; Myb [RegNetwork, TRED, DoRothEA confidence D]; Nfya, Nfyb, Sp1 [ENCODE-proximal]

Target: Got1
Identifier: P05201
Protein name: Aspartate aminotransferase, cytoplasmic